DNA replication in Neolewinella agarilytica

Class: Genetic information processing. Proteins placed by automatic annotation (unreviewed entries).

Member: ribonucleoside-diphosphate reductase (EC 1.17.4.1). Genes: SAMN05444359_1118 (A0A1H9GLR0)
  a 2'-deoxyribonucleoside 5'-diphosphate + [thioredoxin]-disulfide + H2O = a ribonucleoside 5'-diphosphate + [thioredoxin]-dithiol [RHEA:23252]
Other members. Genes: SAMN05444359_1117 (A0A1H9GLF2)
